Riboflavin biosynthesis in Algoriphagus aquaeductus

Class: Cofactor biosynthesis. Proteins placed by automatic annotation (unreviewed entries).

Sub-pathway: 2-hydroxy-3-oxobutyl phosphate from D-ribulose 5-phosphate
Step 1 of 1: 3,4-dihydroxy-2-butanone-4-phosphate synthase (EC 4.1.99.12); GTP cyclohydrolase II (EC 3.5.4.25). Genes: ribBA (CLV31_110117, A0A326RNW0)
  D-ribulose 5-phosphate = (2S)-2-hydroxy-3-oxobutyl phosphate + formate + H(+) [RHEA:18457]
  GTP + 4 H2O = 2,5-diamino-6-hydroxy-4-(5-phosphoribosylamino)-pyrimidine + formate + 2 phosphate + 3 H(+) [RHEA:23704]

Sub-pathway: 5-amino-6-(D-ribitylamino)uracil from GTP
Step 2 of 4: diaminohydroxyphosphoribosylaminopyrimidine deaminase (EC 3.5.4.26); 5-amino-6-(5-phosphoribosylamino)uracil reductase (EC 1.1.1.193). Genes: CLV31_10299 (A0A326RXL1)
  2,5-diamino-6-hydroxy-4-(5-phosphoribosylamino)-pyrimidine + H2O + H(+) = 5-amino-6-(5-phospho-D-ribosylamino)uracil + NH4(+) [RHEA:21868]
  5-amino-6-(5-phospho-D-ribitylamino)uracil + NADP(+) = 5-amino-6-(5-phospho-D-ribosylamino)uracil + NADPH + H(+) [RHEA:17845]

Sub-pathway: riboflavin from 2-hydroxy-3-oxobutyl phosphate and 5-amino-6-(D-ribitylamino)uracil
Step 1 of 2: 6,7-dimethyl-8-ribityllumazine synthase (EC 2.5.1.78). Genes: ribH (CLV31_111131, A0A326RPJ5)
  (2S)-2-hydroxy-3-oxobutyl phosphate + 5-amino-6-(D-ribitylamino)uracil = 6,7-dimethyl-8-(1-D-ribityl)lumazine + phosphate + 2 H2O + H(+) [RHEA:26152]
